Carbohydrate-active enzymes of one genome, by CAZy family (locus or protein name [GenBank protein]).
Glycoside Hydrolases (GH) in 43 proteins; GlycosylTransferases (GT) in 41 proteins; Polysaccharide Lyases (PL) in 3 proteins; Carbohydrate Esterases (CE) in 9 proteins; Auxiliary Activitys (AA) in 1 proteins; Carbohydrate-Binding Modules (CBM) in 21 proteins

GH1 (4): BAJP3144_01735 [QZY33175.1]; BAJP3144_19465 [QZY32698.1]; BAJP3144_06140 (LacG) [QZY33961.1]; BAJP3144_10825 (BglA) [QZY31115.1]
GH3 (1): BAJP3144_01060 [QZY33056.1]
GH4 (3): BAJP3144_04110 (GlvA) [QZY33604.1]; BAJP3144_19395 (LicH) [QZY32684.1]; BAJP3144_15140 (MelA) [QZY31912.1]
GH5+CBM3 (1): BAJP3144_10215 [QZY31001.1]
GH11 (1): BAJP3144_18420 (XynA) [QZY32499.1]
GH13 (4): BAJP3144_01490 [QZY33129.1]; BAJP3144_17415 [QZY32308.1]; BAJP3144_03930 (TreC) [QZY33571.1]; BAJP3144_15695 [QZY31992.1]
GH13+CBM26 (1): BAJP3144_01580 [QZY33146.1]
GH16 (1): BAJP3144_19615 [QZY32726.1]
GH23 (3): BAJP3144_05775 [QZY33900.1]; BAJP3144_08975 [QZY34500.1]; BAJP3144_10575 [QZY31069.1]
GH26 (1): BAJP3144_19480 [QZY32701.1]
GH30 (2): BAJP3144_10820 [QZY31114.1]; BAJP3144_10195 [QZY30997.1]
GH32 (3): BAJP3144_20310 [QZY32849.1]; BAJP3144_19155 [QZY32641.1]; BAJP3144_17390 [QZY32303.1]
GH43 (2): BAJP3144_19705 [QZY32741.1]; BAJP3144_14445 [QZY31783.1]
GH43+CBM6 (1): BAJP3144_10190 [QZY34805.1]
GH43+CBM91 (1): BAJP3144_09800 (XynB) [QZY34644.1]
GH46 (1): BAJP3144_16415 (CsN) [QZY32123.1]
GH51 (2): BAJP3144_14295 [QZY31756.1]; BAJP3144_14400 [QZY31775.1]
GH53 (1): BAJP3144_06110 [QZY33956.1]
GH65 (1): BAJP3144_17420 [QZY32309.1]
GH68 (1): BAJP3144_20305 [QZY32848.1]
GH73 (2): BAJP3144_18000 [QZY32419.1]; BAJP3144_15610 [QZY31978.1]
GH126 (1): BAJP3144_02170 [QZY33260.1]
GH171 (1): BAJP3144_01055 [QZY33055.1]
GHnc (1): BAJP3144_08950 [QZY34495.1]
GT1 (3): BAJP3144_02945 [QZY33394.1]; BAJP3144_06200 [QZY33972.1]; BAJP3144_10730 [QZY31098.1]
GT2 (15): BAJP3144_17275 [QZY32284.1]; BAJP3144_02185 [QZY33263.1]; BAJP3144_06535 [QZY34036.1]; BAJP3144_03695 [QZY33529.1]; BAJP3144_17250 [QZY32279.1]; BAJP3144_19095 [QZY32630.1]; BAJP3144_17980 [QZY32415.1]; BAJP3144_18025 [QZY32424.1]; BAJP3144_17900 [QZY32399.1]; BAJP3144_06670 [QZY34059.1]; BAJP3144_04270 [QZY33635.1]; BAJP3144_19125 [QZY32635.1]; BAJP3144_17260 [QZY32281.1]; BAJP3144_03730 [QZY33535.1]; BAJP3144_10945 [QZY31137.1]
GT4 (7): BAJP3144_17270 [QZY32283.1]; BAJP3144_17920 [QZY32403.1]; BAJP3144_20235 [QZY32834.1]; BAJP3144_17280 [QZY32285.1]; BAJP3144_20250 [QZY32837.1]; BAJP3144_17895 [QZY32398.1]; BAJP3144_11370 (BshA) [QZY31216.1]
GT8 (1): BAJP3144_19340 [QZY32674.1]
GT26 (1): BAJP3144_17990 [QZY32417.1]
GT28 (2): BAJP3144_07710 (MurG) [QZY34259.1]; BAJP3144_11080 [QZY31162.1]
GT51 (4): BAJP3144_18830 [QZY32581.1]; BAJP3144_15815 [QZY32015.1]; BAJP3144_05135 [QZY33781.1]; BAJP3144_11300 [QZY31202.1]
GT119 (4): BAJP3144_19190 [QZY32647.1]; BAJP3144_07705 (SpovE) [QZY34258.1]; BAJP3144_18375 (FtsW) [QZY32491.1]; BAJP3144_07525 [QZY34223.1]
GT122 (1): BAJP3144_17265 [QZY32282.1]
GTnc (3): BAJP3144_03690 [QZY33528.1]; BAJP3144_03700 [QZY34745.1]; BAJP3144_19065 [QZY32625.1]
PL1 (2): BAJP3144_03780 [QZY33544.1]; BAJP3144_19680 [QZY32737.1]
PL9 (1): BAJP3144_17745 [QZY32369.1]
CE4 (5): BAJP3144_04900 [QZY33737.1]; BAJP3144_08440 [QZY34401.1]; BAJP3144_04035 (PdaA) [QZY33592.1]; BAJP3144_00940 (PdaB) [QZY33046.1]; BAJP3144_13100 [QZY31539.1]
CE7 (1): BAJP3144_01650 (CaH) [QZY33159.1]
CE9 (1): BAJP3144_17610 (NagA) [QZY32344.1]
CE14 (1): BAJP3144_11375 (Bshb1) [QZY31217.1]
CEnc (1): BAJP3144_13455 [QZY31603.1]
AA10 (1): BAJP3144_10495 [QZY31055.1]
CBM34+GH13 (1): BAJP3144_17445 [QZY32314.1]
CBM50 (10): BAJP3144_02210 [QZY33268.1]; BAJP3144_07085 [QZY34779.1]; BAJP3144_06430 [QZY34016.1]; BAJP3144_06495 [QZY34028.1]; BAJP3144_09770 (fragment) [QZY34638.1]; BAJP3144_06290 [QZY33990.1]; BAJP3144_13245 [QZY31565.1]; BAJP3144_13925 (SafA) [QZY31690.1]; BAJP3144_14065 [QZY31717.1]; BAJP3144_11645 [QZY31271.1]
CBM50+CBM50 (2): BAJP3144_04795 [QZY33717.1]; BAJP3144_10605 [QZY31074.1]
CBM50+CBM50+CBM50+CBM50 (1): BAJP3144_10725 [QZY31097.1]
CBM50+CBM50+CBM50+CBM50+CBM50 (1): BAJP3144_04770 [QZY33712.1]
CBM50+CBM50+GH18 (2): BAJP3144_00115 [QZY34709.1]; BAJP3144_06720 [QZY34068.1]

This is Bacillus amyloliquefaciens JP3144.